One subsystem of AGORA2 Citrobacter freundii FDAARGOS 61, a genome-scale metabolic model of Citrobacter freundii FDAARGOS 61, version 2.01: 15 reactions and 13 genes.

reaction | equation | compartment | EC | gene rule | PMID
ATP phosphoribosyltransferase | ATP + 5-Phospho-alpha-D-ribose 1-diphosphate -> Diphosphate + 1-(5-Phosphoribosyl)-ATP | cytosol | 2.4.2.17 | Citrobacter_freundii_FDAARGOS_61__.RAST.CDS.2904 | -
phosphoribosyl-ATP pyrophosphatase | H2O + 1-(5-Phosphoribosyl)-ATP -> H+ + Diphosphate + 1-(5-Phosphoribosyl)-AMP | cytosol | 3.6.1.31 | Citrobacter_freundii_FDAARGOS_61__.RAST.CDS.2897 and Citrobacter_freundii_FDAARGOS_61__.RAST.CDS.2897 | -
phosphoribosyl-AMP cyclohydrolase | H2O + 1-(5-Phosphoribosyl)-AMP -> 1-(5-Phosphoribosyl)-5-[(5-phosphoribosylamino)methylideneamino]imidazole-4-carboxamide | cytosol | 3.5.4.19 | Citrobacter_freundii_FDAARGOS_61__.RAST.CDS.2897 and Citrobacter_freundii_FDAARGOS_61__.RAST.CDS.2897 | -
1-(5-phosphoribosyl)-5-[(5-phosphoribosylamino)methylideneamino)imidazole-4-carboxamide isomerase | 1-(5-Phosphoribosyl)-5-[(5-phosphoribosylamino)methylideneamino]imidazole-4-carboxamide <-> 5-[(5-phospho-1-deoxyribulos-1-ylamino)methylideneamino]-1-(5-phosphoribosyl)imidazole-4-carboxamide | cytosol | 5.3.1.16 | Citrobacter_freundii_FDAARGOS_61__.RAST.CDS.2899 | -
Imidazole-glycerol-3-phosphate synthase | L-glutamine + 5-[(5-phospho-1-deoxyribulos-1-ylamino)methylideneamino]-1-(5-phosphoribosyl)imidazole-4-carboxamide -> 5-Amino-1-(5-Phospho-D-ribosyl)imidazole-4-carboxamide + D-erythro-1-(Imidazol-4-yl)glycerol 3-phosphate + L-glutamate + H+ | cytosol | 2.4.2.- | Citrobacter_freundii_FDAARGOS_61__.RAST.CDS.2898 and Citrobacter_freundii_FDAARGOS_61__.RAST.CDS.2900 | -
imidazoleglycerol-phosphate dehydratase | D-erythro-1-(Imidazol-4-yl)glycerol 3-phosphate -> H2O + 3-(Imidazol-4-yl)-2-oxopropyl phosphate | cytosol | 4.2.1.19 | Citrobacter_freundii_FDAARGOS_61__.RAST.CDS.2901 | -
Histidinol-phosphate aminotransferase (EC 2.6.1.9) | 2-Oxoglutarate + L-Histidinol phosphate <-> L-glutamate + 3-(Imidazol-4-yl)-2-oxopropyl phosphate | cytosol | 2.6.1.9 | Citrobacter_freundii_FDAARGOS_61__.RAST.CDS.2902 and unknown gene | -
histidinol-phosphatase | H2O + L-Histidinol phosphate -> L-Histidinol + phosphate | cytosol | 3.1.3.15 | Citrobacter_freundii_FDAARGOS_61__.RAST.CDS.2901 | -
L-histidinol:NAD+ oxidoreductase | L-Histidinol + NAD+ <-> H+ + L-Histidinal + NADH | cytosol | - | Citrobacter_freundii_FDAARGOS_61__.RAST.CDS.2903 | -
L-histidinal:NAD+ oxidoreductase | H2O + L-Histidinal + NAD+ -> 2 H+ + L-histidine + NADH | cytosol | - | Citrobacter_freundii_FDAARGOS_61__.RAST.CDS.2903 | -
Histidase | L-histidine -> Ammonium + Urocanate | cytosol | 4.3.1.3 | Citrobacter_freundii_FDAARGOS_61__.RAST.CDS.4394 | -
Urocanase | H2O + Urocanate -> 4-Imidazolone-5-propanoate | cytosol | 4.2.1.49 | Citrobacter_freundii_FDAARGOS_61__.RAST.CDS.4395 | -
Imidazolonepropionase | 4-Imidazolone-5-propanoate + H2O -> N-Formimidoyl-L-glutamate + H+ | cytosol | 3.5.2.7 | Citrobacter_freundii_FDAARGOS_61__.RAST.CDS.4398 | -
formimidoylglutamase | N-Formimidoyl-L-glutamate + H2O + H+ -> Formamide + L-glutamate | cytosol | 3.5.3.8 | Citrobacter_freundii_FDAARGOS_61__.RAST.CDS.4397 | -
iad[c] amidohydrolase | H2O + Indole-3-acetamide -> indole-3-acetate + Ammonium | cytosol | 3.5.1.4 | Citrobacter_freundii_FDAARGOS_61__.RAST.CDS.36 | -

Subsystem: Histidine metabolism